L-glutamate biosynthesis III

Organism: Zea mays CML228
Source: MaizeGDB_E2P2_CML228 E2P2 pathway table (computationally predicted pathway/genome database)

Identifier: GLUTSYNIII-PWY
Pathway class: L-glutamate Biosynthesis
Linked pathways: 2-oxoglutarate -> TCA cycle; L-glutamate -> L-glutamine biosynthesis I -> L-Ornithine Biosynthesis -> L-arginine Biosynthesis -> L-proline biosynthesis I
Evidence in the reference record: experimental

Summary (from the reference record of this pathway):
This Pathway in Bacteria:

Escherichia coli K-12 can synthesize glutamate from ammonia in two pathways. In addition, if complex sources of nitrogen are available, other pathways (see below) become active and take over glutamate synthesis.

The pathway shown here synthesizes L-glutamate directly from ammonia, 2-oxoglutarate, and NADPH. The other is a cyclic pathway, which consists of two steps and requires ATP, and is described at ammonia assimilation cycle III).

Unlike the cyclic pathway, the pathway shown here does not require ATP to drive the reaction. The Km for ammonia of this reaction is much higher than that of the ATP-driven cyclic pathway.

Expression of the two ammonia-to-glutamate pathways is regulated so that they operate under different environmental circumstances. The ATP-independent pathway functions when ammonia is abundant; the ATP-driven pathway functions when concentrations of ammonia are low. The ATP-independent pathway offers significant energy savings over the ATP-driven pathway, as the latter uses over 10 percent of the cell's total expenditure of ATP when it is active [PMID 11807064].

If complex sources of nitrogen are available, glutamate can be synthesized from arginine ( L-arginine degradation II (AST pathway)) or proline ( L-proline degradation) or from α-ketoglutarate by transamination of the amino group from arginine or aspartate.

The complexity of glutamate biosynthesis reflects the quantitatively central role that the amino acid plays in the metabolism of Escherichia coli. It is a major constituent of E. coli's proteins and because it is a major nitrogen donor for other biosyntheses, about 80% of the cell's nitrogen flows through glutamate when Escherichia coli is growing on a medium containing ammonia as the total source of nitrogen.

This Pathway in Yeast:

Like Escherichia coli K-12 yeast cells contain 2 pathways for the synthesis of glutamate. One of the pathways, shown here, is mediated by two isoforms of glutamate dehydrogenase, encoded by GDH1 and GDH3 [PMID 2989290, 9287019] (this pathway), while the second pathway is driven by the combined activities of glutamine synthetase and glutamate synthase, encoded by GLN1 and GLT1, respectively [PMID 2570348, 8923741] (see ammonia assimilation cycle III).

Studies of GDH1 and GDH3 regulation indicate that the cell uses these isoforms under different growth conditions [PMID 11562373]. Expression of GDH3 is induced by ethanol and repressed by glucose, whereas GDH1 expression is high in either carbon source. Gdh1p uses α-ketoglutarate at a higher rate than Gdh3p. Thus, under fermentative growth conditions, Gdh1p drives glutamate biosynthesis, whereas in nonfermentable or limiting carbon sources, Gdh3p is the key isoform involved in balancing distribution of α-ketoglutarate to glutamate biosynthesis and energy metabolism.

Steps:
1. ammonium + 2-oxoglutarate + NADPH + H+ <=> L-glutamate + H2O + NADP+ (EC 1.4.1.4; GLUTDEHYD-RXN)
   enzyme: glutamate dehydrogenase (NADP(+)), encoded by Zm00022ab163730

Genes (1): Zm00022ab163730
